Galactose metabolism in Aquibium oceanicum

Class: Carbohydrate metabolism. Proteins placed by automatic annotation (unreviewed entries).

Member: UDP-glucose 4-epimerase (EC 5.1.3.2). Genes: BSQ44_01250 (A0A1L3SL81), BSQ44_19815 (A0A1L3SVJ2)
  UDP-alpha-D-glucose = UDP-alpha-D-galactose [RHEA:22168]
